Hexose metabolism in [Clostridium] saccharolyticum WM1

Class: Carbohydrate metabolism. Proteins placed by automatic annotation (unreviewed entries).

Member: aldose 1-epimerase (EC 5.1.3.3). Genes: Closa_1873 (D9R004)
  alpha-D-glucose = beta-D-glucose [RHEA:10264]
